Lipopolysaccharide biosynthesis in Jiella pacifica

Class: Bacterial outer membrane biogenesis. Proteins placed by automatic annotation (unreviewed entries).

Member: 3-deoxy-8-phosphooctulonate synthase (EC 2.5.1.55). Genes: kdsA (GTK09_14420, A0A6N9T9N6)
  D-arabinose 5-phosphate + phosphoenolpyruvate + H2O = 3-deoxy-alpha-D-manno-2-octulosonate-8-phosphate + phosphate [RHEA:14053]
